Terpenoid backbone biosynthesis - Sebaldella termitidis
KEGG pathway str00900
Organism: Sebaldella termitidis (Prokaryotes > Bacteria > Fusobacteriota > Sebaldella)
Projected from a reference pathway through KEGG orthologs, so not all of it need apply to this organism.
Class: Metabolism > Metabolism of terpenoids and polyketides

Terpenoids, also known as isoprenoids, are a large class of natural products consisting of isoprene (C5) units. There are two biosynthetic pathways, the mevalonate pathway and the non-mevalonate pathway or the MEP/DOXP pathway, for the terpenoid building blocks: isopentenyl diphosphate (IPP) and dimethylallyl diphosphate (DMAPP). The action of prenyltransferases then generates higher-order building blocks: geranyl diphosphate (GPP), farsenyl diphosphate (FPP), and geranylgeranyl diphosphate (GGPP), which are the precursors of monoterpenoids (C10), sesquiterpenoids (C15), and diterpenoids (C20), respectively. Condensation of these building blocks gives rise to the precursors of sterols (C30) and carotenoids (C40). The MEP/DOXP pathway is absent in higher animals and fungi, but in green plants the MEP/DOXP and mevalonate pathways co-exist in separate cellular compartments. The MEP/DOXP pathway, operating in the plastids, is responsible for the formation of essential oil monoterpenes and linalyl acetate, some sesquiterpenes, diterpenes, and carotenoids and phytol. The mevalonate pathway, operating in the cytosol, gives rise to triterpenes, sterols, and most sesquiterpenes.

## C5 isoprenoid biosynthesis, non-mevalonate pathway (module M00096, partly present)
1) D-Glyceraldehyde 3-phosphate + Pyruvate <=> 1-Deoxy-D-xylulose 5-phosphate. Pyruvate + D-Glyceraldehyde 3-phosphate <=> 1-Deoxy-D-xylulose 5-phosphate + CO2 (R05636, EC 2.2.1.7). Catalysed by 1-deoxy-D-xylulose-5-phosphate synthase: Sterm_0182.
2) 1-Deoxy-D-xylulose 5-phosphate => 2-C-Methyl-D-erythritol 4-phosphate. 2-C-Methyl-D-erythritol 4-phosphate + NADP+ <=> 1-Deoxy-D-xylulose 5-phosphate + NADPH + H+ (R05688, EC 1.1.1.267). Catalysed by 1-deoxy-D-xylulose-5-phosphate reductoisomerase: Sterm_0050.
3) 2-C-Methyl-D-erythritol 4-phosphate => 4-(Cytidine 5'-diphospho)-2-C-methyl-D-erythritol. 2-C-Methyl-D-erythritol 4-phosphate + CTP <=> 4-(Cytidine 5'-diphospho)-2-C-methyl-D-erythritol + Diphosphate (R05633, EC 2.7.7.60). Catalysed by 2-C-methyl-D-erythritol 4-phosphate cytidylyltransferase: Sterm_3654.
4) 4-(Cytidine 5'-diphospho)-2-C-methyl-D-erythritol => 2-Phospho-4-(cytidine 5'-diphospho)-2-C-methyl-D-erythritol. 4-(Cytidine 5'-diphospho)-2-C-methyl-D-erythritol + ATP <=> 2-Phospho-4-(cytidine 5'-diphospho)-2-C-methyl-D-erythritol + ADP (R05634, EC 2.7.1.148). Catalysed by 4-diphosphocytidyl-2-C-methyl-D-erythritol kinase: Sterm_0094.
5) 2-Phospho-4-(cytidine 5'-diphospho)-2-C-methyl-D-erythritol => 2-C-Methyl-D-erythritol 2,4-cyclodiphosphate. 2-Phospho-4-(cytidine 5'-diphospho)-2-C-methyl-D-erythritol <=> 2-C-Methyl-D-erythritol 2,4-cyclodiphosphate + CMP (R05637, EC 4.6.1.12). Catalysed by 2-C-methyl-D-erythritol 2,4-cyclodiphosphate synthase: Sterm_0232.
6) 2-C-Methyl-D-erythritol 2,4-cyclodiphosphate => 1-Hydroxy-2-methyl-2-butenyl 4-diphosphate. 2-C-Methyl-D-erythritol 2,4-cyclodiphosphate + 2 Reduced ferredoxin <=> 1-Hydroxy-2-methyl-2-butenyl 4-diphosphate + H2O + 2 Oxidized ferredoxin (R08689, EC 1.17.7.1). Catalysed by (E)-4-hydroxy-3-methylbut-2-enyl-diphosphate synthase: Sterm_0735. Alternatively: 1-Hydroxy-2-methyl-2-butenyl 4-diphosphate + H2O + Oxidized flavodoxin <=> 2-C-Methyl-D-erythritol 2,4-cyclodiphosphate + Reduced flavodoxin (R10859, EC 1.17.7.3). Catalysed by (E)-4-hydroxy-3-methylbut-2-enyl-diphosphate synthase: Sterm_0735.
7) 1-Hydroxy-2-methyl-2-butenyl 4-diphosphate => Isopentenyl diphosphate. 1-Hydroxy-2-methyl-2-butenyl 4-diphosphate + 2 Reduced ferredoxin + 2 H+ <=> Isopentenyl diphosphate + 2 Oxidized ferredoxin + H2O (R05884, EC 1.17.7.4). Catalysed by 4-hydroxy-3-methylbut-2-en-1-yl diphosphate reductase: Sterm_4093.
8) Isopentenyl diphosphate <=> Dimethylallyl diphosphate. Reaction R01123. No gene is listed for this step.

## C10-C20 isoprenoid biosynthesis, bacteria (module M00364, partly present)
1) Dimethylallyl diphosphate + Isopentenyl diphosphate => Geranyl diphosphate. Dimethylallyl diphosphate + Isopentenyl diphosphate <=> Diphosphate + Geranyl diphosphate (R01658, EC 2.5.1.1). Catalysed by geranylgeranyl diphosphate synthase, type II: Sterm_2439.
2) Geranyl diphosphate + Isopentenyl diphosphate => trans,trans-Farnesyl diphosphate. Geranyl diphosphate + Isopentenyl diphosphate <=> Diphosphate + trans,trans-Farnesyl diphosphate (R02003, EC 2.5.1.10). Catalysed by geranylgeranyl diphosphate synthase, type II: Sterm_2439.
3) trans,trans-Farnesyl diphosphate + Isopentenyl diphosphate => Geranylgeranyl diphosphate. trans,trans-Farnesyl diphosphate + Isopentenyl diphosphate <=> Diphosphate + Geranylgeranyl diphosphate (R02061, EC 2.5.1.29). Catalysed by geranylgeranyl diphosphate synthase, type II: Sterm_2439.

## Further reactions
* (S)-3-Hydroxy-3-methylglutaryl-CoA => (R)-Mevalonate. (R)-Mevalonate + CoA + 2 NADP+ <=> (S)-3-Hydroxy-3-methylglutaryl-CoA + 2 NADPH + 2 H+ (R02082, EC 1.1.1.34). Catalysed by hydroxymethylglutaryl-CoA reductase (NADPH): Sterm_1947.
* 1-Hydroxy-2-methyl-2-butenyl 4-diphosphate => Dimethylallyl diphosphate. Dimethylallyl diphosphate + 2 Oxidized ferredoxin + H2O <=> 1-Hydroxy-2-methyl-2-butenyl 4-diphosphate + 2 Reduced ferredoxin + 2 H+ (R08210, EC 1.17.7.4). Catalysed by 4-hydroxy-3-methylbut-2-en-1-yl diphosphate reductase: Sterm_4093.
* trans,trans-Farnesyl diphosphate => di-trans,poly-cis-Undecaprenyl diphosphate. trans,trans-Farnesyl diphosphate + 8 Isopentenyl diphosphate <=> di-trans,poly-cis-Undecaprenyl diphosphate + 8 Diphosphate (R06447, EC 2.5.1.31). Catalysed by undecaprenyl diphosphate synthase: Sterm_0052.
